A KEGG organism pathway
Organism: Mycolicibacter hiberniae (Prokaryotes > Bacteria > Actinomycetota > Mycolicibacter)
The steps and any description are KEGG's general ones. This genome's genes are matched to them by orthology.

## Reaction sequence 1
1) D-Fructose 6-phosphate <=> D-Mannose 6-phosphate. D-Mannose 6-phosphate <=> D-Fructose 6-phosphate (R00772, EC 5.3.1.8). Catalysed by mannose-6-phosphate isomerase: manA (MHIB_24480).
2) D-Mannose 6-phosphate <=> D-Mannose 1-phosphate (R01818, EC 5.4.2.8). Catalysed by phosphomannomutase: manB (MHIB_24500), MHIB_25500.
3) D-Mannose 1-phosphate => GDP-mannose. GTP + D-Mannose 1-phosphate <=> Diphosphate + GDP-mannose (R00885, EC 2.7.7.13). Catalysed by mannose-1-phosphate guanylyltransferase: rmlA2 (MHIB_24580).

## Reaction sequence 2
1) GDP-mannose => GDP-4-dehydro-6-deoxy-D-mannose. GDP-mannose <=> GDP-4-dehydro-6-deoxy-D-mannose + H2O (R00888, EC 4.2.1.47). Catalysed by GDPmannose 4,6-dehydratase: gmdA (MHIB_04900).
2) GDP-4-dehydro-6-deoxy-D-mannose => GDP-L-fucose. GDP-L-fucose + NADP+ <=> GDP-4-dehydro-6-deoxy-D-mannose + NADPH + H+ (R05692, EC 1.1.1.271). Catalysed by GDP-L-fucose synthase: epiA (MHIB_04910).

## Further reactions
D-Fructose 6-phosphate => D-Fructose 1,6-bisphosphate. ATP + D-Fructose 6-phosphate <=> ADP + D-Fructose 1,6-bisphosphate (R00756, EC 2.7.1.11). Catalysed by 6-phosphofructokinase 2: pfkB (MHIB_17430); ATP-dependent phosphofructokinase / diphosphate-dependent phosphofructokinase: MHIB_01620, pfkA (MHIB_21650).
D-Fructose 1,6-bisphosphate => D-Fructose 6-phosphate. D-Fructose 1,6-bisphosphate + H2O <=> D-Fructose 6-phosphate + Orthophosphate (R00762, EC 3.1.3.11). Catalysed by fructose-1,6-bisphosphatase II: glpX (MHIB_06080); fructose-bisphosphatase: gpm2 (MHIB_23520).
D-Fructose 6-phosphate <=> D-Fructose 1,6-bisphosphate. Diphosphate + D-Fructose 6-phosphate <=> Orthophosphate + D-Fructose 1,6-bisphosphate (R00764, EC 2.7.1.90). Catalysed by ATP-dependent phosphofructokinase / diphosphate-dependent phosphofructokinase: MHIB_01620, pfkA.
D-Fructose 1,6-bisphosphate <=> D-Glyceraldehyde 3-phosphate. D-Fructose 1,6-bisphosphate <=> Glycerone phosphate + D-Glyceraldehyde 3-phosphate (R01068, EC 4.1.2.13). Catalysed by fructose-bisphosphate aldolase, class II: MHIB_38850.
D-Glyceraldehyde 3-phosphate <=> Glycerone phosphate (R01015, EC 5.3.1.1). Catalysed by triosephosphate isomerase (TIM): tpiA (MHIB_17190).
D-Fructose 1-phosphate <=> Glycerone phosphate + D-Glyceraldehyde (R02568, EC 4.1.2.13). Catalysed by fructose-bisphosphate aldolase, class II: MHIB_38850.
D-Sorbitol <=> D-Fructose. D-Sorbitol + NAD+ <=> D-Fructose + NADH + H+ (R00875, EC 1.1.1.14). Catalysed by L-iditol 2-dehydrogenase: MHIB_33890.
L-Fuculose 1-phosphate => (S)-Lactaldehyde + Glycerone phosphate. L-Fuculose 1-phosphate <=> Glycerone phosphate + (S)-Lactaldehyde (R02262, EC 4.1.2.17). Catalysed by L-fuculose-phosphate aldolase: MHIB_38240.
D-Allose 6-phosphate <=> D-Allulose 6-phosphate (R09030, EC 5.3.1.6). Catalysed by ribose 5-phosphate isomerase B: rpiB (MHIB_09000).

This pathway is Fructose and mannose metabolism - Mycolicibacter hiberniae.
KEGG pathway mhib00051
Class: Metabolism > Carbohydrate metabolism

## Modules complete in this genome
GDP-L-Fuc biosynthesis, GDP-Man => GDP-L-Fuc (M01016)
GDP-Man biosynthesis, Fru-6P => GDP-Man (M01000)
